Pathway: Tryptophan metabolism - Thiocapsa sp. M50B4
KEGG pathway thim00380
Organism: Thiocapsa sp. M50B4 (Prokaryotes > Bacteria > other Gammaproteobacteria > Thiocapsa)
Derived from the reference map by orthology, which does not show that the pathway is active here.
Class: Metabolism > Amino acid metabolism

Reactions:
  3-Hydroxyanthranilate => Cinnavalininate. 2 3-Hydroxyanthranilate + 4 Oxygen <=> Cinnavalininate + 2 Superoxide + 2 Hydrogen peroxide + 2 H+ (R02670, EC 1.11.1.21). Catalysed by catalase-peroxidase: katG (KFB96_03495).
  2-Oxoadipate => Glutaryl-CoA. 2-Oxoadipate + CoA + NAD+ <=> Glutaryl-CoA + CO2 + NADH + H+ (R01933, EC 1.2.1.-). Catalysed by dihydrolipoyl dehydrogenase: lpdA (KFB96_00925); 2-oxoglutarate dehydrogenase E2 component (dihydrolipoamide succinyltransferase): odhB (KFB96_23775).
  Acetoacetyl-CoA => Acetyl-CoA. 2 Acetyl-CoA <=> CoA + Acetoacetyl-CoA (R00238, EC 2.3.1.9). Catalysed by acetyl-CoA C-acetyltransferase: KFB96_18375.
